Organism: Devosia ginsengisoli. Proteins placed by automatic annotation (unreviewed entries).

Sub-pathway: FAD from FMN
Step 1 of 1: FAD synthase (EC 2.7.7.2); riboflavin kinase (EC 2.7.1.26). Genes: FPZ08_00460 (A0A5B8LMM1)
  FMN + ATP + H(+) = FAD + diphosphate [RHEA:17237]
  riboflavin + ATP = FMN + ADP + H(+) [RHEA:14357]

Pathway: FAD biosynthesis (cofactor biosynthesis) in Devosia ginsengisoli.
